Iron-sulfur cluster biosynthesis in Pichia membranifaciens NRRL Y-2026

Class: Cofactor biosynthesis. Proteins placed by automatic annotation (unreviewed entries).

Other members. Genes: PICMEDRAFT_14948 (A0A1E3NU37)
